A KEGG organism pathway
Organism: Streptomyces incarnatus (Prokaryotes > Bacteria > Actinomycetota > Streptomyces)
Derived from the reference map by orthology, which does not show that the pathway is active here.

[Reactions]
- Digalactosylceramide => Galactosylceramide. Digalactosylceramide + H2O <=> Galactosylceramide + D-Galactose (R04019, EC 3.2.1.22). Catalysed by alpha-galactosidase: ABB07_04885, ABB07_33435.
- Glucosylceramide => N-Acylsphingosine. Glucosylceramide + H2O <=> D-Glucose + N-Acylsphingosine (R01498, EC 3.2.1.45). Catalysed by glucosylceramidase: ABB07_11405.
- Lactosylceramide => Glucosylceramide. Lactosylceramide + H2O <=> Glucosylceramide + D-Galactose (R03355, EC 3.2.1.23). Catalysed by beta-galactosidase: ABB07_03065, ABB07_07725.
- Gangliotriaosylceramide-II3 sulfate => Lactosylceramide sulfate. Gangliotriaosylceramide-II3 sulfate + H2O <=> Lactosylceramide sulfate + N-Acetyl-D-galactosamine (R12963, EC 3.2.1.52). Catalysed by hexosaminidase: ABB07_14610, ABB07_23195, ABB07_24120.
- GM4 => Galactosylceramide. Galactosylceramide + N-Acetylneuraminate <=> GM4 + H2O (R04018, EC 3.2.1.18). Catalysed by sialidase-1: ABB07_06030, ABB07_25670.
- Globoside => alpha-D-Galactosyl-(1->4)-beta-D-galactosyl-(1->4)-beta-D-glucosyl-(1<->1)-ceramide. alpha-D-Galactosyl-(1->4)-beta-D-galactosyl-(1->4)-beta-D-glucosyl-(1<->1)-ceramide + N-Acetyl-D-galactosamine <=> Globoside + H2O (R04184, EC 3.2.1.52). Catalysed by hexosaminidase: ABB07_14610, ABB07_23195, ABB07_24120.
- alpha-D-Galactosyl-(1->4)-beta-D-galactosyl-(1->4)-beta-D-glucosyl-(1<->1)-ceramide => Lactosylceramide. alpha-D-Galactosyl-(1->4)-beta-D-galactosyl-(1->4)-beta-D-glucosyl-(1<->1)-ceramide + H2O <=> D-Galactose + Lactosylceramide (R03618, EC 3.2.1.22). Catalysed by alpha-galactosidase: ABB07_04885, ABB07_33435.
- N-Acetyl-D-galactosaminyl-(N-acetylneuraminyl)-D-galactosyl-D-glucosylceramide => GM3. N-Acetyl-D-galactosaminyl-(N-acetylneuraminyl)-D-galactosyl-D-glucosylceramide + H2O <=> GM3 + N-Acetyl-D-galactosamine (R04586, EC 3.2.1.52). Catalysed by hexosaminidase: ABB07_14610, ABB07_23195, ABB07_24120.
- GM3 => Lactosylceramide. Lactosylceramide + N-Acetylneuraminate <=> GM3 + H2O (R03491, EC 3.2.1.18). Catalysed by sialidase-1: ABB07_06030, ABB07_25670.
- GA2 => Lactosylceramide. GA2 + H2O <=> Lactosylceramide + N-Acetyl-D-galactosamine (R03492, EC 3.2.1.52). Catalysed by hexosaminidase: ABB07_14610, ABB07_23195, ABB07_24120.
- D-Glucosylsphingosine => Sphingosine. D-Glucosylsphingosine + H2O <=> D-Glucose + Sphingosine (R13178, EC 3.2.1.45). Catalysed by glucosylceramidase: ABB07_11405.

This pathway is Sphingolipid metabolism - Streptomyces incarnatus.
KEGG pathway sinn00600
Class: Metabolism > Lipid metabolism
